Gut microbiome atlas model msp_0018: Steroid hormone biosynthesis
Organism: Eisenbergiella massiliensis (metagenomic species pangenome msp_0018)
15 reactions.
The model file names no subsystems; reactions are grouped by the subsystem or pathway that their identifiers have in BiGG, VMH, KEGG or MetaCyc, so a group may be only a fragment of its pathway.

reaction | equation | compartment | EC | gene rule | PMID
Testosterone:NAD+ oxidoreductase | NADH + H+ + Androstenedione -> NAD + Testosterone | cytosol | 1.1.1.51, 1.1.1.63, 1.1.1.239 | - | -
3beta-Hydroxyandrost-5-en-17-one 3-sulfate sulfohydrolase | H2O + Dehydroepiandrosterone sulfate -> Sulfate + H+ + DHA | cytosol | 3.1.6.2 | - | -
Cholesterol-sulfate sulfohydrolase | Sulfate + Cholesterol <-> H2O + Cholesterol sulfate | cytosol | 3.1.6.2 | - | -
Pregnenolone-sulfate sulfohydrolase | Sulfate + Pregnenolone <-> H2O + Pregnenolone sulfate | cytosol | 3.1.6.2 | - | -
Estrone 3-sulfate sulfohydrolase | H2O + Estrone 3-sulfate -> Sulfate + H+ + Estrone | cytosol | 3.1.6.1 | - | -
Estradiol-17beta:NAD+ 17-oxidoreductase | NADH + H+ + Estrone -> NAD + Estradiol | cytosol | 1.1.1.51, 1.1.1.62 | - | -
Estradiol-17beta:NADP+ 17-oxidoreductase | NADPH + H+ + Estrone -> NADP + Estradiol | cytosol | 1.1.1.51, 1.1.1.62 | - | -
Cortolone:NAD+ oxidoreductase | NADH + H+ + Urocortisone -> NAD + Cortolone | cytosol | 1.1.1.53 | - | -
Cortol:NAD+ oxidoreductase | NADH + H+ + Urocortisol -> NAD + Cortol | cytosol | 1.1.1.53 | - | -
3alpha,20alpha,21-Trihydroxy-5beta-pregnane-11-one:NAD+ | NADH + H+ + 5beta-Pregnane-3alpha,21-diol-11,20-dione -> NAD + 3alpha,20alpha,21-Trihydroxy-5beta-pregnane-11-one | cytosol | 1.1.1.53 | - | -
Pregnanediol:NAD+ oxidoreductase | NADH + H+ + 3alpha-Hydroxy-5beta-pregnane-20-one -> NAD + Diol | cytosol | 1.1.1.53 | - | -
Estriol:NAD+ 17-oxidoreductase | NADH + H+ + 16alpha-Hydroxyestrone -> NAD + Estriol | cytosol | 1.1.1.62 | - | -
Estriol:NADP+ 17-oxidoreductase | NADP + Estriol <-> NADPH + H+ + 16alpha-Hydroxyestrone | cytosol | 1.1.1.62 | - | -
11beta,17beta-dihydroxy-4-androsten-3-one:NAD+ 17-oxidoreductase | NADH + H+ + 4-Androsten-11beta-ol-3,17-dione -> NAD + 11beta-Hydroxytestosterone | cytosol | 1.1.1.62 | - | -
11beta,17beta-dihydroxy-4-androsten-3-one:NADP+ 17-oxidoreductase | NADP + 11beta-Hydroxytestosterone <-> NADPH + H+ + 4-Androsten-11beta-ol-3,17-dione | cytosol | 1.1.1.62 | - | -